L-homocysteine biosynthesis in Angiostrongylus cantonensis

Class: Amino-acid biosynthesis. Proteins placed by automatic annotation (unreviewed entries).

Sub-pathway: L-homocysteine from S-adenosyl-L-homocysteine
Step 1 of 1: adenosylhomocysteinase (EC 3.13.2.1). Genes: A0A0K0D1U0
  S-adenosyl-L-homocysteine + H2O = L-homocysteine + adenosine [RHEA:21708]
